Pathway: N-Glycan biosynthesis - Cordyceps militaris
KEGG pathway cmt00510
Organism: Cordyceps militaris (Eukaryotes > Fungi > Ascomycetes > Sordariomycetes)
Derived from the reference map by orthology, which does not show that the pathway is active here.
Class: Metabolism > Glycan biosynthesis and metabolism

N-glycans or asparagine-linked glycans are major constituents of glycoproteins in eukaryotes. N-glycans are covalently attached to asparagine with the consensus sequence of Asn-X-Ser/Thr by an N-glycosidic bond, GlcNAc b1- Asn. Biosynthesis of N-glycans begins on the cytoplasmic face of the ER membrane with the transferase reaction of UDP-GlcNAc and the lipid-like precursor P-Dol (dolichol phosphate) to generate GlcNAc a1- PP-Dol. After sequential addition of monosaccharides by ALG glycosyltransferases, the N-glycan precursor is attached by the OST (oligosaccharyltransferase) complex to the polypeptide chain that is being synthesized and translocated through the ER membrane. The protein-bound N-glycan precursor is subsequently trimmed, extended, and modified in the ER and Golgi by a complex series of reactions catalyzed by membrane-bound glycosidases and glycosyltransferases. N-glycans thus synthesized are classified into three types: high-mannose type, complex type, and hybrid type. Defects in N-glycan biosynthesis lead to a variety of human diseases known as congenital disorders of glycosylation.

## N-glycan precursor biosynthesis (module M00055, complete in this genome)
Step 1: Dolichyl phosphate => N-Acetyl-D-glucosaminyldiphosphodolichol. UDP-N-acetyl-alpha-D-glucosamine + Dolichyl phosphate <=> UMP + N-Acetyl-D-glucosaminyldiphosphodolichol (R05969, EC 2.7.8.15). Catalysed by UDP-N-acetylglucosamine--dolichyl-phosphate N-acetylglucosaminephosphotransferase: CCM_04175.
Step 2: N-Acetyl-D-glucosaminyldiphosphodolichol => N,N'-Chitobiosyldiphosphodolichol. UDP-N-acetyl-D-glucosamine + N-Acetyl-D-glucosaminyldiphosphodolichol <=> UDP + N,N'-Chitobiosyldiphosphodolichol (R05970, EC 2.4.1.141). Catalysed by beta-1,4-N-acetylglucosaminyltransferase: CCM_09129; beta-1,4-N-acetylglucosaminyltransferase: CCM_09110.
Step 3: N,N'-Chitobiosyldiphosphodolichol => (GlcNAc)2 (Man)1 (PP-Dol)1. GDP-D-mannose + N,N'-Chitobiosyldiphosphodolichol <=> GDP + G00003 (R05972, EC 2.4.1.142). Catalysed by beta-1,4-mannosyltransferase: CCM_04210.
Step 4: (GlcNAc)2 (Man)1 (PP-Dol)1 => (GlcNAc)2 (Man)2 (PP-Dol)1. GDP-D-mannose + G00003 <=> GDP + G00004 (R05973, EC 2.4.1.132). Catalysed by alpha-1,3/alpha-1,6-mannosyltransferase: CCM_02067.
Step 5: (GlcNAc)2 (Man)2 (PP-Dol)1 => (GlcNAc)2 (Man)3 (PP-Dol)1. GDP-D-mannose + G00004 <=> GDP + G00005 (R06238, EC 2.4.1.257). Catalysed by alpha-1,3/alpha-1,6-mannosyltransferase: CCM_02067.
Step 6: (GlcNAc)2 (Man)3 (PP-Dol)1 => (GlcNAc)2 (Man)4 (PP-Dol)1. G00005 + GDP-D-mannose <=> G10526 + GDP (R06127, EC 2.4.1.131). Catalysed by alpha-1,2-mannosyltransferase: CCM_02472.
Step 7: (GlcNAc)2 (Man)4 (PP-Dol)1 => (GlcNAc)2 (Man)5 (PP-Dol)1. G10526 + GDP-D-mannose <=> G00006 + GDP (R06128, EC 2.4.1.131). Catalysed by alpha-1,2-mannosyltransferase: CCM_02472.
Step 8: (GlcNAc)2 (Man)5 (PP-Dol)1 => (GlcNAc)2 (Man)6 (PP-Dol)1. Dolichyl phosphate D-mannose + G00006 <=> Dolichyl phosphate + G10595 (R06258, EC 2.4.1.258). Catalysed by alpha-1,3-mannosyltransferase: CCM_00021.
Step 9: (GlcNAc)2 (Man)6 (PP-Dol)1 => (GlcNAc)2 (Man)7 (PP-Dol)1. Dolichyl phosphate D-mannose + G10595 <=> Dolichyl phosphate + G10596 (R06259, EC 2.4.1.259). Catalysed by alpha-1,2-mannosyltransferase: CCM_00885.
Step 10: (GlcNAc)2 (Man)7 (PP-Dol)1 => (GlcNAc)2 (Man)8 (PP-Dol)1. Dolichyl phosphate D-mannose + G10596 <=> Dolichyl phosphate + G10597 (R06260, EC 2.4.1.260). Catalysed by alpha-1,6-mannosyltransferase: CCM_06927.
Step 11: (GlcNAc)2 (Man)8 (PP-Dol)1 => (GlcNAc)2 (Man)9 (PP-Dol)1. Dolichyl phosphate D-mannose + G10597 <=> Dolichyl phosphate + G00007 (R06261, EC 2.4.1.261). Catalysed by alpha-1,2-mannosyltransferase: CCM_00885.
Step 12: From the substrate of step 1: Dolichyl phosphate => Dolichyl beta-D-glucosyl phosphate. UDP-glucose + Dolichyl phosphate <=> UDP + Dolichyl beta-D-glucosyl phosphate (R01005, EC 2.4.1.117). Catalysed by dolichyl-phosphate beta-glucosyltransferase: CCM_07183.
Step 13: Dolichyl beta-D-glucosyl phosphate + (GlcNAc)2 (Man)9 (PP-Dol)1 => (Glc)1 (GlcNAc)2 (Man)9 (PP-Dol)1. Dolichyl D-glucosyl phosphate + G00007 <=> Dolichyl phosphate + G10598 (R06262, EC 2.4.1.267). Catalysed by alpha-1,3-glucosyltransferase: CCM_07273.
Step 14: (Glc)1 (GlcNAc)2 (Man)9 (PP-Dol)1 => (Glc)2 (GlcNAc)2 (Man)9 (PP-Dol)1. Dolichyl D-glucosyl phosphate + G10598 <=> Dolichyl phosphate + G10599 (R06263, EC 2.4.1.265). Catalysed by alpha-1,3-glucosyltransferase: CCM_01588.
Step 15: (Glc)2 (GlcNAc)2 (Man)9 (PP-Dol)1 => (Glc)3 (GlcNAc)2 (Man)9 (PP-Dol)1. Dolichyl D-glucosyl phosphate + G10599 <=> Dolichyl phosphate + G00008 (R06264, EC 2.4.1.256). Catalysed by alpha-1,2-glucosyltransferase: CCM_00015.

## N-glycan precursor trimming (module M00073, complete in this genome)
Step 1: (Glc)3 (GlcNAc)2 (Man)9 (Asn)1 => (Glc)2 (GlcNAc)2 (Man)9 (Asn)1. H2O + G00009 <=> beta-D-Glucose + G00171 (R05979, EC 3.2.1.106). Catalysed by mannosyl-oligosaccharide glucosidase: CCM_07809.
Step 2: (Glc)2 (GlcNAc)2 (Man)9 (Asn)1 => (Glc)1 (GlcNAc)2 (Man)9 (Asn)1. H2O + G00171 <=> D-Glucose + G00010 (R05980, EC 3.2.1.207). Catalysed by mannosyl-oligosaccharide alpha-1,3-glucosidase: CCM_07128.
Step 3: (Glc)1 (GlcNAc)2 (Man)9 (Asn)1 => (GlcNAc)2 (Man)9 (Asn)1. H2O + G00010 <=> D-Glucose + G00011 (R05981, EC 3.2.1.207). Catalysed by mannosyl-oligosaccharide alpha-1,3-glucosidase: CCM_07128.
Step 4: (GlcNAc)2 (Man)9 (Asn)1 => (GlcNAc)2 (Man)8 (Asn)1. H2O + G00011 <=> D-Mannose + G10694 (R06722, EC 3.2.1.209). Catalysed by endoplasmic reticulum Man9GlcNAc2 1,2-alpha-mannosidase: CCM_08185.
Step 5: (GlcNAc)2 (Man)8 (Asn)1 => (GlcNAc)2 (Man)5 (Asn)1. G10694 + 3 H2O <=> G00012 + 3 D-Mannose (R12479, EC 3.2.1.113). Catalysed by mannosyl-oligosaccharide alpha-1,2-mannosidase: CCM_04718, CCM_02902, CCM_08733, CCM_02744, CCM_01277.

## Further reactions
* (GlcNAc)4 (Man)3 (Asn)1 => (GlcNAc)5 (Man)3 (Asn)1. UDP-N-acetyl-D-glucosamine + G00015 <=> UDP + G00019 (R05986, EC 2.4.1.144). Catalysed by beta-1,4-mannosyl-glycoprotein beta-1,4-N-acetylglucosaminyltransferase: CCM_01490, CCM_00141, CCM_00974, CCM_03026.
* (Glc)3 (GlcNAc)2 (Man)9 (PP-Dol)1 + Protein asparagine => Dolichyl diphosphate + (Glc)3 (GlcNAc)2 (Man)9 (Asn)1. Protein asparagine + G00008 <=> Dolichyl diphosphate + G00009 (R05976, EC 2.4.99.18). Catalysed by dolichyl-diphosphooligosaccharide---protein glycosyltransferase subunit 4: CCM_08540; dolichyl-diphosphooligosaccharide---protein glycosyltransferase: CCM_06368; dolichyl-diphosphooligosaccharide---protein glycosyltransferase subunit 1 (ribophorin I): CCM_06282; dolichyl-diphosphooligosaccharide---protein glycosyltransferase subunit 2 (ribophorin II): CCM_07650; dolichyl-diphosphooligosaccharide---protein glycosyltransferase subunit DDOST/WBP1: CCM_01134.
* GDP-mannose + Dolichyl phosphate => Dolichyl phosphate D-mannose. GDP-mannose + Dolichyl phosphate <=> GDP + Dolichyl phosphate D-mannose (R01009, EC 2.4.1.83). Catalysed by dolichol-phosphate mannosyltransferase: CCM_00704; dolichol phosphate-mannose biosynthesis regulatory protein: CCM_01823; dolichol-phosphate mannosyltransferase subunit 3: CCM_05300.
* Dolichyl diphosphate => Dolichyl phosphate. Dolichyl diphosphate + H2O <=> Dolichyl phosphate + Orthophosphate (R01004, EC 3.6.1.43). Catalysed by dolichyldiphosphatase: CCM_05596.
* Polyprenol => Dolichol. Dolichol + NADP+ <=> Polyprenol + NADPH + H+ (R12299, EC 1.3.1.94). Catalysed by 3-oxo-5-alpha-steroid 4-dehydrogenase 3 / polyprenol reductase: CCM_01790.
* ditrans,polycis-Polyprenal => Dolichal. Dolichal + NADP+ <=> ditrans,polycis-Polyprenal + NADPH + H+ (R13444, EC 1.3.1.94). Catalysed by 3-oxo-5-alpha-steroid 4-dehydrogenase 3 / polyprenol reductase: CCM_01790.

## Interactions and regulation (reference wiring, genes placed by orthology)
* CCM_08185 [MAN1B] is linked to CCM_04718 [MAN1A_C] group (CCM_04718 [MAN1A_C], CCM_02902 [MAN1A_C], CCM_08733 [MAN1A_C], CCM_02744 [MAN1A_C], CCM_01277 [MAN1A_C]) (relation type not given).

## Modules complete in this genome
* N-glycan precursor biosynthesis (M00055)
* N-glycan precursor trimming (M00073)
